Organism: Dioscorea dumetorum
Source: MapMan bin assignment (PLAZA 5.0)

Genes assigned to this bin (2):
- DDU556G0561
- DDU739G0376

MapMan bin: Coenzyme metabolism > tetrapyrrol biosynthesis > heme biosynthesis and modification > ferrochelatase
Identifier: 7.12.5.1
Parent bin: Coenzyme metabolism > tetrapyrrol biosynthesis > heme biosynthesis and modification
